Organism: Photobacterium chitinilyticum. Proteins placed by automatic annotation (unreviewed entries).

Sub-pathway: carbamoyl phosphate from L-arginine
Step 1 of 2: arginine deiminase (EC 3.5.3.6). Genes: arcA (EDI28_05510, A0A3S4TQ88), arcA (EDI28_18760, A0A444JLP0)
  L-arginine + H2O = L-citrulline + NH4(+) [RHEA:19597]

Pathway: L-arginine degradation via ADI pathway (amino-acid degradation) in Photobacterium chitinilyticum.
